Gut microbiome atlas model msp_0670: D-Glutamine and D-glutamate metabolism
Organism: unclassified Oscillibacter (metagenomic species pangenome msp_0670)
3 reactions.
The model file names no subsystems; reactions are grouped by the subsystem or pathway that their identifiers have in BiGG, VMH, KEGG or MetaCyc, so a group may be only a fragment of its pathway.

1. L-Glutamate racemase, EC 5.1.1.3
   L-Glutamate <-> D-Glutamate  (cytosol)

2. UDP-N-acetylmuramoyl-L-alanine:D-glutamate ligase(ADP-forming), EC 6.3.2.9
   ATP + D-Glutamate + UDP-N-acetylmuramoyl-L-alanine -> ADP + Phosphate + H+ + UDP-N-acetylmuramoyl-L-alanyl-D-glutamate  (cytosol)

3. UDP-N-acetylmuramate:L-alanine ligase (ADP-forming), EC 6.3.2.8
   ATP + L-Alanine + UDP-MurNAc -> ADP + Phosphate + H+ + UDP-N-acetylmuramoyl-L-alanine  (cytosol)